Organism: Microbacterium ginsengiterrae. Proteins placed by automatic annotation (unreviewed entries).

Sub-pathway: 7,8-dihydroneopterin triphosphate from GTP
Step 1 of 1: GTP cyclohydrolase I (EC 3.5.4.16). Genes: folE (HD600_001648, A0A7W9CCW0)
  GTP + H2O = 7,8-dihydroneopterin 3'-triphosphate + formate + H(+) [RHEA:17473]

Pathway: 7,8-dihydroneopterin triphosphate biosynthesis (cofactor biosynthesis) in Microbacterium ginsengiterrae.
